MapMan bin: Protein translocation > endoplasmic reticulum > GET post-translational insertion system > receptor component GET2
Species: Beta vulgaris subsp. vulgaris
Database: MapMan bin assignment (MapMan store resource 534)
Identifier: 23.3.2.1
Parent bin: Protein translocation > endoplasmic reticulum > GET post-translational insertion system

Genes assigned to this bin (1):
- bv2_043820_wjrq
